Pathway: Teichoic acid biosynthesis - Hypericibacter terrae
KEGG pathway htq00552
Organism: Hypericibacter terrae (Prokaryotes > Bacteria > Alphaproteobacteria > Hypericibacter)
Derived from the reference map by orthology, which does not show that the pathway is active here.
Class: Metabolism > Glycan biosynthesis and metabolism

[Reactions]
- di-trans,poly-cis-Undecaprenyl diphosphate => di-trans,poly-cis-Undecaprenyl phosphate. di-trans,poly-cis-Undecaprenyl diphosphate + H2O <=> di-trans,poly-cis-Undecaprenyl phosphate + Orthophosphate (R05627, EC 3.6.1.27). Catalysed by undecaprenyl-diphosphatase: bacA (FRZ44_25950), uppP1 (FRZ44_01930).
